A KEGG organism pathway
Organism: Blastomonas fulva (Prokaryotes > Bacteria > Alphaproteobacteria > Blastomonas)
Genes are placed on KEGG's reference pathway by orthology. The organism may not use every step.

## Reaction sequence 1
1. UDP-glucose => UDP-glucuronate. UDP-glucose + H2O + 2 NAD+ <=> UDP-glucuronate + 2 NADH + 2 H+ (R00286, EC 1.1.1.22). Catalysed by UDPglucose 6-dehydrogenase: B5J99_06340.
2. UDP-glucuronate <=> UDP-D-galacturonate (R01385, EC 5.1.3.6). Catalysed by UDP-glucuronate 4-epimerase: B5J99_13860.

## Further reactions
* L-Gulonate <=> L-Gulono-1,4-lactone. L-Gulono-1,4-lactone + H2O <=> L-Gulonate (R02933, EC 3.1.1.17). Catalysed by gluconolactonase: B5J99_15725.
* D-Glucuronolactone <=> D-Glucarate. D-Glucuronolactone + NAD+ + 2 H2O <=> D-Glucarate + NADH + H+ (R02957, EC 1.2.1.3). Catalysed by aldehyde dehydrogenase (NAD+): B5J99_12985, B5J99_13175.
* 2,5-Dioxopentanoate <=> 2-Oxoglutarate. 2,5-Dioxopentanoate + NADP+ + H2O <=> 2-Oxoglutarate + NADPH + H+ (R00264, EC 1.2.1.26, 1.2.1.3). Catalysed by aldehyde dehydrogenase (NAD+): B5J99_12985, B5J99_13175; 2,5-dioxopentanoate dehydrogenase: B5J99_01665, B5J99_16155.

Name of this pathway: Ascorbate and aldarate metabolism - Blastomonas fulva
KEGG pathway bfw00053
Class: Metabolism > Carbohydrate metabolism

## Modules complete in this genome
* UDP-GlcA/GalA biosynthesis, UDP-Glc => UDP-GlcA => UDP-GalA (M00999)
